Chloroalkane and chloroalkene degradation - Mucilaginibacter celer
KEGG pathway muh00625
Organism: Mucilaginibacter celer (Prokaryotes > Bacteria > Bacteroidota > Mucilaginibacter)
Projected from a reference pathway through KEGG orthologs, so not all of it need apply to this organism.
Class: Metabolism > Xenobiotics biodegradation and metabolism

Reactions:
Chloroacetaldehyde => Chloroacetic acid. Chloroacetaldehyde + NAD+ + H2O <=> Chloroacetic acid + NADH + H+ (R05286, EC 1.2.1.3). Catalysed by aldehyde dehydrogenase (NAD+): HYN43_003120, HYN43_008665.
Chloroacetic acid => Glycolate. Chloroacetic acid + H2O <=> Glycolate + Hydrochloric acid (R05287, EC 3.8.1.2). Catalysed by 2-haloacid dehalogenase: HYN43_023485.
trans-3-Chloro-2-propene-1-ol => trans-3-Chloroallyl aldehyde. trans-3-Chloro-2-propene-1-ol + NAD+ <=> trans-3-Chloroallyl aldehyde + NADH + H+ (R05233, EC 1.1.1.1). Catalysed by S-(hydroxymethyl)glutathione dehydrogenase / alcohol dehydrogenase: HYN43_007870; alcohol dehydrogenase, propanol-preferring: adhP (HYN43_007495).
trans-3-Chloroallyl aldehyde => trans-3-Chloroacrylic acid. trans-3-Chloroallyl aldehyde + H2O <=> trans-3-Chloroacrylic acid + 2 H+ (R05237, EC 1.2.1.3). Catalysed by aldehyde dehydrogenase (NAD+): HYN43_003120, HYN43_008665.
cis-3-Chloro-2-propene-1-ol => cis-3-Chloroallyl aldehyde. cis-3-Chloro-2-propene-1-ol + NAD+ <=> cis-3-Chloroallyl aldehyde + NADH + H+ (R05234, EC 1.1.1.1). Catalysed by S-(hydroxymethyl)glutathione dehydrogenase / alcohol dehydrogenase: HYN43_007870; alcohol dehydrogenase, propanol-preferring: adhP.
cis-3-Chloroallyl aldehyde => cis-3-Chloroacrylic acid. cis-3-Chloroallyl aldehyde + H2O <=> cis-3-Chloroacrylic acid + 2 H+ (R05238, EC 1.2.1.3). Catalysed by aldehyde dehydrogenase (NAD+): HYN43_003120, HYN43_008665.
